One subsystem of 1241978.5 (emmamglass/ProbioticsAndWomensHealth), a genome-scale metabolic model of Chryseobacterium bernardetii: 10 reactions and 19 genes.
The model file names no subsystems; reactions are grouped by the subsystem or pathway that their identifiers have in BiGG, VMH, KEGG or MetaCyc, so a group may be only a fragment of its pathway.
Gene identifiers with a prefix, such as cben:EG339_08865, appear to be sequence matches in KEGG and can belong to other species.

1. Aminomethyltransferase, EC 1.4.4.2, 1.8.1.4, 2.1.2.10
   Glycine + Tetrahydrofolate + NAD <-> 5-10-Methylenetetrahydrofolate + NADH + CO2 + NH3  (cytosol)
   Genes: cben:EG339_08865 or cben:EG339_12370 or cben:EG339_21865 or cben:EG339_11955 or cben:EG339_14380 or cben:EG339_20255 or cben:EG339_19505

2. 2-Keto-4-Hydroxyglutaric Aldolase, EC 4.1.3.16, 4.1.3.42
   4-Hydroxy-2-oxoglutarate <-> Pyruvate + Glyoxalate  (cytosol)
   Genes: cben:EG339_15140

3. Glycolate dehydrogenase (NAD), EC 1.1.1.26, 1.1.1.29, 1.1.99.14
   NAD + Glycolate <-> NADH + Glyoxalate + H+  (cytosol)
   Genes: cben:EG339_20465

4. ICL, EC 4.1.3.1
   D-threo-Isocitric acid <-> Succinate + Glyoxalate  (cytosol)
   Genes: cben:EG339_00585

5. CAT, EC 1.11.1.21, 1.11.1.6
   2 H2O2 -> 2 H2O + O2  (cytosol)
   Genes: cben:EG339_04200 or cben:EG339_17980 or mfz:AOB57_009725

6. Oxalate Decarboxylase, EC 4.1.1.2
   Oxalate + H+ -> CO2 + Formate  (cytosol)
   Genes: cben:EG339_15915 or rpt:Rpal_1526

7. Nad+ Oxidoreductase, EC 1.17.1.9, 1.2.1.2
   NAD + Formate -> NADH + CO2  (cytosol)
   Genes: bgm:CAL15_05815

8. Hydroxypyruvate Aldose-Ketose-Isomerase, EC 5.3.1.22
   Hydroxypyruvate <-> Tartronate semialdehyde  (cytosol)
   Genes: pput:L483_23805

9. Phosphoglycolate Phosphatase, Glyoxysomal, EC 3.1.3.18
   2-Phosphoglycolate + H2O -> Phosphate + Glycolate  (cytosol)
   Genes: cben:EG339_19885

10. (2S)-ethylmalonyl-CoA epimerase, EC 5.1.99.1
   Ethylmalonyl-CoA <-> (2R)-ethylmalonyl-CoA  (cytosol)
   Genes: cben:EG339_09400

Subsystem: Glyoxylate and dicarboxylate metabolism